L-homocysteine biosynthesis in Marinobacter nanhaiticus D15-8W

Class: Amino-acid biosynthesis. Proteins placed by automatic annotation (unreviewed entries).

Sub-pathway: L-homocysteine from S-adenosyl-L-homocysteine
Step 1 of 1: adenosylhomocysteinase (EC 3.13.2.1). Genes: ahcY (J057_13646, N6WZ40)
  S-adenosyl-L-homocysteine + H2O = L-homocysteine + adenosine [RHEA:21708]
